Organism: Homo sapiens
Evidence: text mining, prediction, high-throughput screens or automatic expansion of pathway diagrams; not curated as such by hand

Text-mined or predicted regulation:
- DDIT3 (DNA damage-inducible transcript 3 protein) induces transcription of [this gene product] [ExTRI; PMID 21805478]
- DDIT3 (DDIT3 upstream open reading frame protein) induces transcription of [this gene product] [ExTRI; PMID 21805478]
- PITX1 (Pituitary homeobox 1) induces transcription of [this gene product] [ExTRI; PMID 10859489]
- PITX2 (Pituitary homeobox 2) induces transcription of [this gene product] [ExTRI; PMID 10859489]
- PITX3 (Pituitary homeobox 3) induces transcription of [this gene product] [ExTRI; PMID 18042638]
- SPI1 (Transcription factor PU.1) induces transcription of [this gene product] [ExTRI; PMID 18042638]
- Transcription factors without a cited paper, each regulates transcription of [this gene product]: MITF [PAZAR, DoRothEA confidence D]; NFKB1 [RegNetwork, TRED, DoRothEA confidence D]
- Transcription factors without a cited paper, each represses transcription of [this gene product]: SP1 [TFactS, TRRD, DoRothEA confidence D]

Target: PTX3
Identifier: P26022
Protein name: Pentraxin-related protein PTX3